[NiFe] hydrogenase maturation in Fuscovulum blasticum DSM 2131

Class: Protein modification. Proteins placed by automatic annotation (unreviewed entries).

Member. Genes: hypF (C5F44_10350, A0A2T4J916)
  C-terminal L-cysteinyl-[HypE protein] + carbamoyl phosphate + ATP + H2O = C-terminal S-carboxamide-L-cysteinyl-[HypE protein] + AMP + phosphate + diphosphate + H(+) [RHEA:55636]
